One subsystem of AGORA2 Staphylococcus pseudintermedius ED99, a genome-scale metabolic model of Staphylococcus pseudintermedius ED99, version 2.01: 7 reactions and 8 genes.

- Water + Sucrose 6-phosphate => D-Fructose + D-Glucose 6-phosphate in the cytosol. beta-fructofuranosidase (EC 3.2.1.26), no gene assigned.
- 3-Phospho-D-glyceroyl phosphate + D-Glucose 1-phosphate <=> 3-Phospho-D-glycerate + Alpha-D-Glucose 1,6-bisphosphate in the cytosol. 3 phospho D glyceroyl phosphate alpha D glucose 1 phosphate 6 phosphotransferase, encoded by pfkA [WP_014613677.1] or SPSE_RS05190.
- Water + Maltose => 2 D-glucose in the cytosol. Alpha-Glucosidase (EC 3.2.1.20), encoded by SPSE_RS00390.
- 2 Sucrose <=> 1F-beta-D-Fructosylsucrose + D-glucose in the cytosol. Sucrose:sucrose 1F-beta-D-fructosyltransferase, encoded by SPSE_RS03885 or P3U61_RS04075 [WP_014613446.1].
- Water + Maltose 6-phosphate => D-Glucose 6-phosphate + D-glucose in the cytosol. maltose-6-phosphate hydrolase (EC 3.2.1.122), encoded by SPSE_RS11290.
- Acetyl-CoA + Maltose <=> Acetyl-maltose + Coenzyme A in the cytosol. maltose O-acetyltransferase (EC 2.3.1.79), encoded by WP_014614627.1.
- Water + alpha,alpha-Trehalose 6-phosphate => D-Glucose 6-phosphate + D-glucose in the cytosol. trehalose-6-phosphate hydrolase (EC 3.2.1.93), encoded by SPSE_RS11125.

Genes: pfkA, SPSE_RS05190, SPSE_RS00390, SPSE_RS11290, WP_014614627.1, SPSE_RS03885, P3U61_RS04075, SPSE_RS11125

Subsystem: Starch and sucrose metabolism